Pathway: Carbon fixation pathways in prokaryotes - Sorangium sp. So ce836
KEGG pathway sorg00720
Organism: Sorangium sp. So ce836 (Prokaryotes > Bacteria > Myxococcota > Sorangium)
Derived from the reference map by orthology, which does not show that the pathway is active here.
Only part of this genome's gene assignments is listed here.
Class: Metabolism > Energy metabolism

[Reductive citrate cycle (Arnon-Buchanan cycle) (module M00173, partly present)]
1. Acetyl-CoA => Pyruvate. Reaction R01196 or R10866.
2. Pyruvate => Phosphoenolpyruvate. ATP + Pyruvate + Orthophosphate <=> AMP + Phosphoenolpyruvate + Diphosphate (R00206, EC 2.7.9.1). Catalysed by pyruvate, orthophosphate dikinase: ppdK (NQZ70_08892).
3. Phosphoenolpyruvate => Oxaloacetate. Orthophosphate + Oxaloacetate <=> H2O + Phosphoenolpyruvate + CO2 (R00345, EC 4.1.1.31). Catalysed by phosphoenolpyruvate carboxylase: ppc (NQZ70_04338).
4. Oxaloacetate => (S)-Malate. (S)-Malate + NAD+ <=> Oxaloacetate + NADH + H+ (R00342, EC 1.1.1.37). Catalysed by malate dehydrogenase: mdh (NQZ70_01559).
5. (S)-Malate <=> Fumarate. (S)-Malate <=> Fumarate + H2O (R01082, EC 4.2.1.2). Catalysed by fumarate hydratase, class I: fumA (NQZ70_00604); fumarate hydratase, class II: fumC (NQZ70_10470).
6. Fumarate <=> Succinate. Quinone + Succinate <=> Hydroquinone + Fumarate (R02164, EC 1.3.5.1). Catalysed by succinate dehydrogenase flavoprotein subunit: frdA_2 (NQZ70_08003), frdA_3 (NQZ70_09843); succinate dehydrogenase iron-sulfur subunit: frdB_1 (NQZ70_08004), frdB_2 (NQZ70_09844).
7. Succinate => Succinyl-CoA. ATP + Succinate + CoA <=> ADP + Orthophosphate + Succinyl-CoA (R00405, EC 6.2.1.5). Catalysed by succinyl-CoA synthetase alpha subunit: sucD (NQZ70_10483); succinyl-CoA synthetase beta subunit: sucC (NQZ70_10484).
8. Succinyl-CoA => 2-Oxoglutarate. Reaction R01197.
9. 2-Oxoglutarate => Isocitrate. Isocitrate + NADP+ <=> 2-Oxoglutarate + CO2 + NADPH + H+ (R00267, EC 1.1.1.42). Catalysed by isocitrate dehydrogenase: icd_1 (NQZ70_01533).
10. Isocitrate => cis-Aconitate. Isocitrate <=> cis-Aconitate + H2O (R01900, EC 4.2.1.3). Catalysed by aconitate hydratase A / 2-methylisocitrate dehydratase: acnA (NQZ70_09639).
11. cis-Aconitate => Citrate. Citrate <=> cis-Aconitate + H2O (R01325, EC 4.2.1.3). Catalysed by aconitate hydratase A / 2-methylisocitrate dehydratase: acnA.
12. Citrate => (3S)-Citryl-CoA. Reaction R01322.
13. (3S)-Citryl-CoA => Oxaloacetate + Acetyl-CoA. Reaction R00354.

[Further reactions]
* Acetyl-CoA => Malonyl-CoA. ATP + Acetyl-CoA + HCO3- <=> ADP + Orthophosphate + Malonyl-CoA (R00742, EC 6.4.1.2). Catalysed by acetyl-CoA carboxylase, biotin carboxylase subunit: accC (NQZ70_04925), accA1 (NQZ70_06124), NQZ70_10206; acetyl-CoA carboxylase carboxyl transferase subunit beta: accD (NQZ70_07198); acetyl-CoA carboxylase biotin carboxyl carrier protein: yngHB (NQZ70_04631), accB (NQZ70_04926).
* 3-Hydroxypropionyl-CoA => Propenoyl-CoA. 3-Hydroxypropionyl-CoA <=> Propenoyl-CoA + H2O (R03045, EC 4.2.1.116). Catalysed by 3-hydroxypropionyl-coenzyme A dehydratase: crt_3 (NQZ70_04253).
* (R)-Methylmalonyl-CoA <=> Succinyl-CoA (R00833, EC 5.4.99.2). Catalysed by methylmalonyl-CoA mutase: icmF (NQZ70_03491); methylmalonyl-CoA mutase, N-terminal domain: bhbA (NQZ70_08898); methylmalonyl-CoA mutase, C-terminal domain: scpA (NQZ70_02149).
* L-erythro-3-Methylmalyl-CoA => 2-Methylfumaryl-CoA. L-erythro-3-Methylmalyl-CoA <=> 2-Methylfumaryl-CoA + H2O (R05076, EC 4.2.1.148). Catalysed by 2-methylfumaryl-CoA hydratase: mch (NQZ70_00859).
* Acetoacetyl-CoA => Acetyl-CoA. 2 Acetyl-CoA <=> CoA + Acetoacetyl-CoA (R00238, EC 2.3.1.9). Catalysed by acetyl-CoA C-acetyltransferase: phaA (NQZ70_08465), fadA_2 (NQZ70_09021).
* 10-Formyltetrahydrofolate => 5,10-Methenyltetrahydrofolate. 5,10-Methenyltetrahydrofolate + H2O <=> 10-Formyltetrahydrofolate + H+ (R01655, EC 3.5.4.9). Catalysed by methylenetetrahydrofolate dehydrogenase (NADP+) / methenyltetrahydrofolate cyclohydrolase: folD_1 (NQZ70_04645), folD_2 (NQZ70_05085).
* 5,10-Methenyltetrahydrofolate => 5,10-Methylenetetrahydrofolate. 5,10-Methylenetetrahydrofolate + NADP+ <=> 5,10-Methenyltetrahydrofolate + NADPH (R01220, EC 1.5.1.5). Catalysed by methylenetetrahydrofolate dehydrogenase (NADP+) / methenyltetrahydrofolate cyclohydrolase: folD_1, folD_2.
* 5,10-Methylenetetrahydrofolate => 5-Methyltetrahydrofolate. 5-Methyltetrahydrofolate + NAD+ <=> 5,10-Methylenetetrahydrofolate + NADH + H+ (R07168, EC 1.5.1.54). Catalysed by methylenetetrahydrofolate reductase (NADH): yitJ_2 (NQZ70_10381).
* Acetyl phosphate <=> Acetate. ATP + Acetate <=> ADP + Acetyl phosphate (R00315, EC 2.7.2.1). Catalysed by acetate kinase: ackA (NQZ70_02394).
* Acetate => Acetyl-CoA. ATP + Acetate + CoA <=> AMP + Diphosphate + Acetyl-CoA (R00235, EC 6.2.1.1). Catalysed by acetyl-CoA synthetase: acs (NQZ70_09253).
